DTMP biosynthesis via salvage pathway in Thalassococcus profundi

Class: Pyrimidine metabolism. Proteins placed by automatic annotation (unreviewed entries).

Sub-pathway: dTMP from thymine
Step 1 of 2: thymidine phosphorylase (EC 2.4.2.4); pyrimidine-nucleoside phosphorylase (EC 2.4.2.2). Genes: deoA (DU478_17145, A0A369TLN7)
  thymidine + phosphate = 2-deoxy-alpha-D-ribose 1-phosphate + thymine [RHEA:16037]
